Organism: Actinacidiphila paucisporea. Proteins placed by automatic annotation (unreviewed entries).

Other members. Genes: SAMN05216499_116141 (A0A1M7MQN5), SAMN05216499_13752 (A0A1M7QLV6), SAMN05216499_13849 (A0A1M7QNW9), SAMN05216499_14338 (A0A1M7QUA4)

Pathway: xylan degradation (glycan degradation) in Actinacidiphila paucisporea.
